Type III secretion system in Croceimicrobium hydrocarbonivorans A20-9

Genome GCF_014524565.1 (Bacteroidota); 2 of 37 orthologous groups present.

- MltE, Lytic murein transglycosylase or regulatory protein (may contain LysM/invasin domain), includes type III secretion system proteins IagB/IpgF/YsaH (COG0741): H4K34_RS01935 (WP_210759154.1, 326 aa)
- YopM, Type III secretion system effector YopM, contains leucine-rich repeats (COG4886): H4K34_RS04835 (WP_210759694.1, 246 aa), H4K34_RS05805 (WP_210759881.1, 124 aa), H4K34_RS11620 (WP_210757563.1, 185 aa), H4K34_RS15960 (WP_210758386.1, 214 aa)
Not found in this genome: FlgN (COG3418), LcrH (COG6021), LcrQ (COG6030), SctA (COG6009), SctB (COG6010), SctD (COG6011), SctE (COG5613), SctF (COG6012), SctG (COG3126), SctI (COG6013), SctJ (COG4669), SctK (COG6014), SctL (COG1317), SctN (COG1157), SctO (COG6015), SctP (COG6016), SctQ (COG1886), SctR (COG4790), SctS (COG4794), SctT (COG4791), SctU (COG4792), SctV (COG4789), SctW (COG6017), SycN (COG6023), TyeA (COG6024), YlqH (COG2257), YopE (COG6025), YopH (COG5599), YopP (COG6026), YopR (COG6028), YopT (COG6029), YscB (COG6020), YscE (COG6019), YscG (COG6018), YscX (COG6022)
